Organism: Ichthyobacterium seriolicida JBKA-6, genome GCF_002369955.1 (Bacteroidota); 9 of 18 orthologous groups of one pathway present.

- GlpA, Glycerol-3-phosphate dehydrogenase (COG0578; EC 1.1.5.3): JBKA6_RS05740 (WP_096686729.1, 524 aa)
- GpsA, Glycerol-3-phosphate dehydrogenase (COG0240; EC 1.1.1.94): JBKA6_RS02695 (WP_096685617.1, 331 aa)
- PksG, 3-hydroxy-3-methylglutaryl CoA synthase (COG3425; EC 2.3.3.10): JBKA6_RS00360 (WP_231952055.1, 494 aa)
- HMG1, Hydroxymethylglutaryl-CoA reductase (COG1257; EC 1.1.1.34): JBKA6_RS01590 (WP_096685212.1, 438 aa)
- ERG12, Mevalonate kinase (COG1577; EC 2.7.1.36): JBKA6_RS01245 (WP_157776860.1, 303 aa), JBKA6_RS02415 (WP_096685510.1, 307 aa)
- MVD1, Mevalonate pyrophosphate decarboxylase (COG3407; EC 4.1.1.33): JBKA6_RS02410 (WP_096685508.1, 364 aa)
- Idi, Isopentenyldiphosphate isomerase (COG1443; EC 5.3.3.2): JBKA6_RS04625 (WP_096686323.1, 181 aa), JBKA6_RS06905 (WP_157776995.1, 183 aa)
- LldD, Isopentenyl-diphosphate delta-isomerase (COG1304; EC 5.3.3.2): JBKA6_RS04500 (WP_096686275.1, 382 aa)
- IspA, Geranylgeranyl pyrophosphate synthase (COG0142; EC 2.5.1.10): JBKA6_RS01080 (WP_096684967.1, 325 aa), JBKA6_RS03090 (WP_096685765.1, 323 aa)
Not found in this genome: DAK1 (COG2376), GldA (COG0371), ERG8 (COG3890), Dxr (COG0743), IspD (COG1211), IspE (COG1947), IspF (COG0245), IspG (COG0821), IspH (COG0761)

Pathway or system: Isoprenoid biosynthesis.
